Sulfur metabolism - Acetobacter sp. JWB
KEGG pathway acet00920
Organism: Acetobacter sp. JWB (Prokaryotes > Bacteria > Alphaproteobacteria > Acetobacter)
Genes are placed on KEGG's reference pathway by orthology. The organism may not use every step.
Class: Metabolism > Energy metabolism

[Cysteine biosynthesis, serine => cysteine (module M00021, complete in this genome)]
(1) L-Serine => O-Acetyl-L-serine. L-Serine + Acetyl-CoA <=> O-Acetyl-L-serine + CoA (R00586, EC 2.3.1.30). Catalysed by serine O-acetyltransferase: cysE (DS739_08995).
(2) O-Acetyl-L-serine + Hydrogen sulfide => L-Cysteine. O-Acetyl-L-serine + Hydrogen sulfide <=> L-Cysteine + Acetate (R00897, EC 2.5.1.47). Catalysed by cysteine synthase: DS739_11135, cysK (DS739_03950).

[Assimilatory sulfate reduction, sulfate => H2S (module M00176, partly present)]
(1) Sulfate <=> Adenylyl sulfate. ATP + Sulfate <=> Diphosphate + Adenylyl sulfate (R00529, EC 2.7.7.4). Catalysed by bifunctional enzyme CysN/CysC: cysC (DS739_06060); sulfate adenylyltransferase subunit 2: DS739_06055.
(2) Adenylyl sulfate => 3'-Phosphoadenylyl sulfate. ATP + Adenylyl sulfate <=> ADP + 3'-Phosphoadenylyl sulfate (R00509, EC 2.7.1.25). Catalysed by bifunctional enzyme CysN/CysC: cysC.
(3) 3'-Phosphoadenylyl sulfate => Sulfite. Thioredoxin + 3'-Phosphoadenylyl sulfate <=> Thioredoxin disulfide + Sulfite + Adenosine 3',5'-bisphosphate (R02021, EC 1.8.4.8). Catalysed by phosphoadenosine phosphosulfate reductase: DS739_06050.
(4) Sulfite <=> Hydrogen sulfide. Hydrogen sulfide + 3 NADP+ + 3 H2O <=> Sulfite + 3 NADPH + 3 H+ (R00858, EC 1.8.1.2). Catalysed by sulfite reductase (NADPH) hemoprotein beta-component: DS739_06070.

[Further reactions]
* 3'-Phosphoadenylyl sulfate => Adenylyl sulfate. 3'-Phosphoadenylyl sulfate + H2O <=> Adenylyl sulfate + Orthophosphate (R00508, EC 3.1.3.7). Catalysed by 3'(2'), 5'-bisphosphate nucleotidase: cysQ (DS739_03805).
* O-Succinyl-L-homoserine + Hydrogen sulfide => Succinate + L-Homocysteine. O-Succinyl-L-homoserine + Hydrogen sulfide <=> L-Homocysteine + Succinate (R01288, EC 2.5.1.-). Catalysed by O-succinylhomoserine sulfhydrylase: metZ (DS739_09175).
* Hydrogen sulfide => Polysulfide. n Hydrogen sulfide + n Quinone <=> Polysulfide + n Hydroquinone (R10152, EC 1.8.5.4). Catalysed by sulfide:quinone oxidoreductase: DS739_09240.
* Thiosulfate => Sulfite. Thiosulfate + Cyanide ion <=> Sulfite + Thiocyanate (R01931, EC 2.8.1.1). Catalysed by thiosulfate/3-mercaptopyruvate sulfurtransferase: DS739_06205, DS739_02040.
* L-Homoserine => O-Succinyl-L-homoserine. Succinyl-CoA + L-Homoserine <=> CoA + O-Succinyl-L-homoserine (R01777, EC 2.3.1.46). Catalysed by homoserine O-acetyltransferase/O-succinyltransferase: DS739_03160.
* Alkanesulfonate => Sulfite. Alkanesulfonate + Reduced FMN + Oxygen <=> Aldehyde + FMN + Sulfite + H2O (R07210, EC 1.14.14.5). Catalysed by alkanesulfonate monooxygenase: ssuD (DS739_06980).
* Methanesulfonic acid => Sulfite. Methanesulfonic acid + Reduced FMN + Oxygen <=> FMN + Sulfite + H2O + Formaldehyde (R10206, EC 1.14.14.34, 1.14.14.5). Catalysed by alkanesulfonate monooxygenase: ssuD.

[Other genes on the map]
* DS739_00755: sulfate ABC transporter substrate-binding protein [K23163]
* cysT (DS739_00740): sulfate ABC transporter permease subunit CysT [K02046]
* cysW (DS739_00735): sulfate ABC transporter permease subunit CysW [K02047]
* DS739_00730: ATP-binding cassette domain-containing protein [K02045; EC 7.3.2.3]
* DS739_05020: ABC transporter substrate-binding protein [K15553]
* DS739_05025: ABC transporter permease [K15554]
* DS739_05030: ABC transporter ATP-binding protein [K15555; EC 7.6.2.14]

[Modules complete in this genome]
* Cysteine biosynthesis, serine => cysteine (M00021)
